# Purine metabolism - Candidatus Blochmanniella floridana
KEGG pathway bfl00230
Organism: Candidatus Blochmanniella floridana (Prokaryotes > Bacteria > Enterobacteria > Blochmanniella)
The steps and any description are KEGG's general ones. This genome's genes are matched to them by orthology.
Class: Metabolism > Nucleotide metabolism

[Guanine ribonucleotide biosynthesis, IMP => GDP,GTP (module M00050, complete in this genome)]
(1) IMP => Xanthosine 5'-phosphate. IMP + NAD+ + H2O <=> Xanthosine 5'-phosphate + NADH + H+ (R01130, EC 1.1.1.205). Catalysed by IMP dehydrogenase: guaB (Bfl528).
(2) Xanthosine 5'-phosphate => GMP. ATP + Xanthosine 5'-phosphate + Ammonia <=> AMP + Diphosphate + GMP (R01230, EC 6.3.5.2). Catalysed by GMP synthase (glutamine-hydrolysing): guaA (Bfl527). Alternatively: ATP + Xanthosine 5'-phosphate + L-Glutamine + H2O <=> AMP + Diphosphate + GMP + L-Glutamate (R01231, EC 6.3.5.2). Catalysed by GMP synthase (glutamine-hydrolysing): guaA.
(3) GMP <=> GDP. ATP + GMP <=> ADP + GDP (R00332, EC 2.7.4.8). Catalysed by guanylate kinase: gmk (Bfl616).
(4) GDP <=> GTP. ATP + GDP <=> ADP + GTP (R00330, EC 2.7.4.6). Catalysed by nucleoside-diphosphate kinase: ndk (Bfl533).

[Adenine ribonucleotide biosynthesis, IMP => ADP,ATP (module M00049, complete in this genome)]
(1) IMP => N6-(1,2-Dicarboxyethyl)-AMP. GTP + IMP + L-Aspartate <=> GDP + Orthophosphate + N6-(1,2-Dicarboxyethyl)-AMP (R01135, EC 6.3.4.4). Catalysed by adenylosuccinate synthase: purA (Bfl083).
(2) N6-(1,2-Dicarboxyethyl)-AMP => AMP. N6-(1,2-Dicarboxyethyl)-AMP <=> Fumarate + AMP (R01083, EC 4.3.2.2). Catalysed by adenylosuccinate lyase: purB (Bfl393).
(3) AMP <=> ADP. ATP + AMP <=> 2 ADP (R00127, EC 2.7.4.3). Catalysed by adenylate kinase: adk (Bfl302).
(4) ADP <=> ATP. ATP + NDP <=> ADP + Nucleoside triphosphate (R00331, EC 2.7.4.6). Catalysed by nucleoside-diphosphate kinase: ndk.

[Deoxyribonucleotide biosynthesis, ADP/GDP/CDP/UDP => dATP/dGTP/dCTP/dUTP (module M00053, complete in this genome)]
(1) ADP => dADP. dADP + Thioredoxin disulfide + H2O <=> Thioredoxin + ADP (R02017, EC 1.17.4.1). Catalysed by ribonucleoside-diphosphate reductase alpha chain: nrdA (Bfl478); ribonucleoside-diphosphate reductase beta chain: nrdB (Bfl479).
(2) dADP <=> dATP. ATP + dADP <=> ADP + dATP (R01137, EC 2.7.4.6). Catalysed by nucleoside-diphosphate kinase: ndk.
(3) New starting compound: GDP => dGDP. dGDP + Thioredoxin disulfide + H2O <=> GDP + Thioredoxin (R02019, EC 1.17.4.1). Catalysed by ribonucleoside-diphosphate reductase alpha chain: nrdA; ribonucleoside-diphosphate reductase beta chain: nrdB.
(4) dGDP <=> dGTP. ATP + dGDP <=> ADP + dGTP (R01857, EC 2.7.4.6). Catalysed by nucleoside-diphosphate kinase: ndk.
(5) New starting compound: CDP => dCDP. dCDP + Thioredoxin disulfide + H2O <=> Thioredoxin + CDP (R02024, EC 1.17.4.1). Catalysed by ribonucleoside-diphosphate reductase alpha chain: nrdA; ribonucleoside-diphosphate reductase beta chain: nrdB.
(6) dCDP => dCTP. ATP + dCDP <=> ADP + dCTP (R02326, EC 2.7.4.6). Catalysed by nucleoside-diphosphate kinase: ndk.
(7) New starting compound: UDP => dUDP. dUDP + Thioredoxin disulfide + H2O <=> Thioredoxin + UDP (R02018, EC 1.17.4.1). Catalysed by ribonucleoside-diphosphate reductase alpha chain: nrdA; ribonucleoside-diphosphate reductase beta chain: nrdB.
(8) dUDP => dUTP. ATP + dUDP <=> ADP + dUTP (R02331, EC 2.7.4.6). Catalysed by nucleoside-diphosphate kinase: ndk.

[Further reactions]
* 1-(5'-Phosphoribosyl)-5-amino-4-(N-succinocarboxamide)-imidazole <=> 1-(5'-Phosphoribosyl)-5-amino-4-imidazolecarboxamide. 1-(5'-Phosphoribosyl)-5-amino-4-(N-succinocarboxamide)-imidazole <=> Fumarate + 1-(5'-Phosphoribosyl)-5-amino-4-imidazolecarboxamide (R04559, EC 4.3.2.2). Catalysed by adenylosuccinate lyase: purB.
* 1-(5'-Phosphoribosyl)-5-amino-4-imidazolecarboxamide => 1-(5'-Phosphoribosyl)-5-formamido-4-imidazolecarboxamide. 10-Formyltetrahydrofolate + 1-(5'-Phosphoribosyl)-5-amino-4-imidazolecarboxamide <=> Tetrahydrofolate + 1-(5'-Phosphoribosyl)-5-formamido-4-imidazolecarboxamide (R04560, EC 2.1.2.3). Catalysed by phosphoribosylaminoimidazolecarboxamide formyltransferase / IMP cyclohydrolase: purH (Bfl555).
* 1-(5'-Phosphoribosyl)-5-formamido-4-imidazolecarboxamide <=> IMP. IMP + H2O <=> 1-(5'-Phosphoribosyl)-5-formamido-4-imidazolecarboxamide (R01127, EC 3.5.4.10). Catalysed by phosphoribosylaminoimidazolecarboxamide formyltransferase / IMP cyclohydrolase: purH.
* D-Ribose 5-phosphate => 5-Phospho-alpha-D-ribose 1-diphosphate. ATP + D-Ribose 5-phosphate <=> AMP + 5-Phospho-alpha-D-ribose 1-diphosphate (R01049, EC 2.7.6.1). Catalysed by ribose-phosphate pyrophosphokinase: prsA (Bfl346).
* 1-(5'-Phosphoribosyl)-5-amino-4-imidazolecarboxamide <=> 5-Amino-4-imidazolecarboxyamide. 1-(5'-Phosphoribosyl)-5-amino-4-imidazolecarboxamide + Diphosphate <=> 5-Amino-4-imidazolecarboxyamide + 5-Phospho-alpha-D-ribose 1-diphosphate (R04378, EC 2.4.2.7). Catalysed by adenine phosphoribosyltransferase: apt (Bfl300).
* dAMP <=> dADP. ATP + dAMP <=> ADP + dADP (R01547, EC 2.7.4.3). Catalysed by adenylate kinase: adk.
* AMP <=> Adenine. AMP + Diphosphate <=> Adenine + 5-Phospho-alpha-D-ribose 1-diphosphate (R00190, EC 2.4.2.7). Catalysed by adenine phosphoribosyltransferase: apt.
* Urea => HCO3- + Ammonia. Urea + 2 H2O <=> HCO3- + 2 Ammonia (R13420, EC 3.5.1.5). Catalysed by urease subunit alpha: ureC (Bfl523); urease subunit beta: ureB (Bfl524); urease subunit gamma: ureA (Bfl525).
* P1,P4-Bis(5'-adenosyl)tetraphosphate => ADP. P1,P4-Bis(5'-adenosyl)tetraphosphate + H2O <=> 2 ADP (R00125, EC 3.6.1.41). Catalysed by bis(5'-nucleosyl)-tetraphosphatase (symmetrical): apaH (Bfl125).
* dGMP <=> dGDP. ATP + dGMP <=> ADP + dGDP (R02090, EC 2.7.4.8). Catalysed by guanylate kinase: gmk.
* N6-Succino-2-amino-2'-deoxyadenylate => dZMP. N6-Succino-2-amino-2'-deoxyadenylate <=> dZMP + Fumarate (R12851, EC 4.3.2.2). Catalysed by adenylosuccinate lyase: purB.
* dZMP => dZDP. dZMP + ATP <=> dZDP + ADP (R12852, EC 2.7.4.8). Catalysed by guanylate kinase: gmk.
* dZDP => dZTP. dZDP + ATP <=> dZTP + ADP (R12853, EC 2.7.4.6). Catalysed by nucleoside-diphosphate kinase: ndk.
* IDP <=> ITP. ATP + IDP <=> ADP + ITP (R00722, EC 2.7.4.6). Catalysed by nucleoside-diphosphate kinase: ndk.
* alpha-D-Ribose 1-phosphate <=> D-Ribose 5-phosphate (R01057, EC 5.4.2.2). Catalysed by phosphoglucomutase: pgm (Bfl326).
* dIDP <=> dITP. ATP + dIDP <=> ADP + dITP (R03530, EC 2.7.4.6). Catalysed by nucleoside-diphosphate kinase: ndk.
* Sulfate => Adenylyl sulfate. ATP + Sulfate <=> Diphosphate + Adenylyl sulfate (R00529, EC 2.7.7.4). Catalysed by sulfate adenylyltransferase subunit 1: cysN (Bfl163); sulfate adenylyltransferase subunit 2: cysD (Bfl162).
* Adenylyl sulfate => 3'-Phosphoadenylyl sulfate. ATP + Adenylyl sulfate <=> ADP + 3'-Phosphoadenylyl sulfate (R00509, EC 2.7.1.25). Catalysed by adenylylsulfate kinase: cysC (Bfl164).

[Modules complete in this genome]
* Adenine ribonucleotide biosynthesis, IMP => ADP,ATP (M00049)
* Guanine ribonucleotide biosynthesis, IMP => GDP,GTP (M00050)
* Deoxyribonucleotide biosynthesis, ADP/GDP/CDP/UDP => dATP/dGTP/dCTP/dUTP (M00053)
* PRPP biosynthesis, ribose-5P => PRPP (M00005)
